NAD(+) biosynthesis in Ignicoccus islandicus DSM 13165

Class: Cofactor biosynthesis. Proteins placed by automatic annotation (unreviewed entries).

Sub-pathway: NAD(+) from deamido-NAD(+) (ammonia route)
Step 1 of 1: NAD(+) synthase (EC 6.3.1.5). Genes: nadE (EYM_05255, A0A0U3E1N7)
  deamido-NAD(+) + NH4(+) + ATP = AMP + diphosphate + NAD(+) + H(+) [RHEA:21188]

Sub-pathway: NAD(+) from nicotinamide D-ribonucleotide
Step 1 of 1: nicotinamide-nucleotide adenylyltransferase (EC 2.7.7.1). Genes: EYM_03100 (A0A0U2WL04)
  beta-nicotinamide D-ribonucleotide + ATP + H(+) = diphosphate + NAD(+) [RHEA:21360]

Sub-pathway: iminoaspartate from L-aspartate (dehydrogenase route)
Step 1 of 1: aspartate dehydrogenase (EC 1.4.1.21). Genes: nadX (EYM_06320, A0A0U3F523)
  L-aspartate + NADP(+) + H2O = oxaloacetate + NH4(+) + NADPH + H(+) [RHEA:11784]
  L-aspartate + NAD(+) + H2O = oxaloacetate + NH4(+) + NADH + H(+) [RHEA:11788]

Sub-pathway: nicotinate D-ribonucleotide from nicotinate
Step 1 of 1: nicotinate phosphoribosyltransferase (EC 6.3.4.21). Genes: EYM_03660 (A0A0U3FMS1)
  5-phospho-alpha-D-ribose 1-diphosphate + nicotinate + ATP + H2O = nicotinate beta-D-ribonucleotide + ADP + phosphate + diphosphate [RHEA:36163]

Not placed at a step:
Other members. Genes: EYM_00680 (A0A0U2VBE2)
